# Photosynthesis > photophosphorylation > photosystem II > assembly > psbJ/psbN-translation activator (LPE1)

Organism: Petunia axillaris
Source: MapMan bin assignment (PLAZA 5.0)

Genes assigned to this bin (1):
- Peaxi162Scf00420g00214

Identifier: 1.1.1.3.20
Parent bin: Photosynthesis > photophosphorylation > photosystem II > assembly
